Aeromonas_bestiarum_S11_bc11__testmultiplegenomes_RAST_fbamodel_SEED_model (TheMEMOLab/SalmonMicrobialGenomeAtlas_SMGA): Glutathione metabolism
Organism: Aeromonas bestiarum
6 reactions and 12 genes.
The model file names no subsystems; reactions are grouped by the subsystem or pathway that their identifiers have in BiGG, VMH, KEGG or MetaCyc, so a group may be only a fragment of its pathway.

- ATP + Glycine + gamma-Glutamylcysteine -> ADP + Phosphate + GSH + H+ in the cytosol_0. gamma-L-Glutamyl-L-cysteine:glycine ligase (ADP-forming) (EC 6.3.2.3), encoded by Aeromonas_bestiarum_S11_bc11__testmultiplegenomes.RAST.CDS.1572.
- H2O2 + 2 GSH -> 2 H2O + Oxidized glutathione in the cytosol_0. Glutathione:hydrogen-peroxide oxidoreductase (EC 1.11.1.9), encoded by Aeromonas_bestiarum_S11_bc11__testmultiplegenomes.RAST.CDS.1003 or Aeromonas_bestiarum_S11_bc11__testmultiplegenomes.RAST.CDS.2581.
- H2O + GSH <-> L-Glutamate + Cys-Gly in the cytosol_0. glutathione gamma glutamylaminopeptidase (EC 2.3.2.2, 3.4.19.13), encoded by Aeromonas_bestiarum_S11_bc11__testmultiplegenomes.RAST.CDS.1652.
- ATP + L-Glutamate + L-Cysteine -> ADP + Phosphate + H+ + gamma-Glutamylcysteine in the cytosol_0. L-Glutamate:L-cysteine gamma-ligase (ADP-forming) (EC 6.3.2.2), encoded by Aeromonas_bestiarum_S11_bc11__testmultiplegenomes.RAST.CDS.1083.
- H2O + Cys-Gly <-> Glycine + L-Cysteine in the cytosol_0. L cysteinylglycine dipeptidase (EC 3.4.11.1, 3.4.11.2, 3.4.11.23), encoded by Aeromonas_bestiarum_S11_bc11__testmultiplegenomes.RAST.CDS.3690 or Aeromonas_bestiarum_S11_bc11__testmultiplegenomes.RAST.CDS.3133 or Aeromonas_bestiarum_S11_bc11__testmultiplegenomes.RAST.CDS.2488 or Aeromonas_bestiarum_S11_bc11__testmultiplegenomes.RAST.CDS.4224 or Aeromonas_bestiarum_S11_bc11__testmultiplegenomes.RAST.CDS.3133 or (Aeromonas_bestiarum_S11_bc11__testmultiplegenomes.RAST.CDS.2119 or Aeromonas_bestiarum_S11_bc11__testmultiplegenomes.RAST.CDS.2120).
- NADP + 2 GSH -> NADPH + H+ + Oxidized glutathione in the cytosol_0. glutathione:NADP+ oxidoreductase (EC 1.6.4.2, 1.8.1.7), encoded by Aeromonas_bestiarum_S11_bc11__testmultiplegenomes.RAST.CDS.437.

Genes: Aeromonas_bestiarum_S11_bc11__testmultiplegenomes.RAST.CDS.1572, Aeromonas_bestiarum_S11_bc11__testmultiplegenomes.RAST.CDS.1083, Aeromonas_bestiarum_S11_bc11__testmultiplegenomes.RAST.CDS.3690, Aeromonas_bestiarum_S11_bc11__testmultiplegenomes.RAST.CDS.3133, Aeromonas_bestiarum_S11_bc11__testmultiplegenomes.RAST.CDS.2488, Aeromonas_bestiarum_S11_bc11__testmultiplegenomes.RAST.CDS.4224, Aeromonas_bestiarum_S11_bc11__testmultiplegenomes.RAST.CDS.2119, Aeromonas_bestiarum_S11_bc11__testmultiplegenomes.RAST.CDS.2120, Aeromonas_bestiarum_S11_bc11__testmultiplegenomes.RAST.CDS.1003, Aeromonas_bestiarum_S11_bc11__testmultiplegenomes.RAST.CDS.2581, Aeromonas_bestiarum_S11_bc11__testmultiplegenomes.RAST.CDS.1652, Aeromonas_bestiarum_S11_bc11__testmultiplegenomes.RAST.CDS.437